One subsystem of Corynebacterium-Pseudopelargi (paromita98/RECONSTRUCTION-OF-GENOME-SCALE-METABOLIC-MODEL), a genome-scale metabolic model of Corynebacterium pseudopelargi: 6 reactions and 1 gene.

1. Dodecanoyl-[acyl-carrier-protein] hydrolase, EC 3.1.2.21
   H2O + Dodecanoyl-ACP => H+ + ACP + ddca  (cytosol)
   Genes: NZ_CP033898_1_121171_118997
   KEGG R04014; MetaNetX MNXR108591

2. fatty-acyl-ACP hydrolase, EC 3.1.2.14
   H2O + Decanoyl-ACP => H+ + ACP + Decanoate  (cytosol)
   KEGG R08158; MetaNetX MNXR111735

3. fatty-acyl-ACP hydrolase, EC 3.1.2.14
   H2O + Myristoyl-ACP => H+ + ACP + Myristic acid  (cytosol)
   KEGG R08159; MetaNetX MNXR111736

4. fatty-acyl-ACP hydrolase, EC 3.1.2.14
   H2O + Octanoyl-ACP => H+ + ACP + octanoate  (cytosol)
   KEGG R08157; MetaNetX MNXR111734

5. fatty-acyl-ACP hydrolase, EC 3.1.2.14
   H2O + Octadecanoyl-ACP => H+ + ACP + ocdca  (cytosol)

6. RXN-9548, EC 3.1.2.14
   H2O + Stearoyl-[acyl-carrier protein] => H+ + ACP + ocdca  (cytosol)

Subsystem: mycobacterial sulfolipid biosynthesis